Organism: Chara braunii
Source: MapMan bin assignment (PLAZA 5.0)

Genes assigned to this bin (1):
- CBR_g29852

MapMan bin: Protein modification > targeting peptide maturation > endomembrane system > gamma secretase complex > component PEN2
Identifier: 18.11.1.5.3
Parent bin: Protein modification > targeting peptide maturation > endomembrane system > gamma secretase complex
